EMBL GEMs Kribbella catacumbae DSM 19601: Cofactor and Prosthetic Group Biosynthesis
Organism: Kribbella catacumbae DSM 19601
134 reactions and 148 genes.
The model file names no subsystems; reactions are grouped by the subsystem or pathway that their identifiers have in BiGG, VMH, KEGG or MetaCyc, so a group may be only a fragment of its pathway.

- 4-amino-4-deoxychorismate → 4-Aminobenzoate + H+ + Pyruvate in the cytosol. 4-aminobenzoate synthase (EC 4.1.3.38), encoded by WP_020387535.1.
- 4-Aminobenzoate + 6-hydroxymethyl-dihydropterin pyrophosphate → Dihydropteroate + Diphosphate in the cytosol. Dihydropteroate synthase (EC 2.5.1.15), encoded by WP_020386489.1 or WP_020387939.1 or WP_020389449.1.
- ATP + Dihydropteroate + L-Glutamate → ADP + 7,8-Dihydrofolate + H+ + Phosphate in the cytosol. Dihydrofolate synthase (EC 6.3.2.17), encoded by WP_020386489.1 or WP_020393068.1.
- 7,8-Dihydrofolate + H+ + NADPH ⇌ NADP+ + 5,6,7,8-Tetrahydrofolate in the cytosol. Dihydrofolate reductase (EC 1.5.1.3), encoded by WP_020388668.1 or WP_020392039.1.
- Glyceraldehyde 3-phosphate + H+ + Pyruvate → CO2 + 1-deoxy-D-xylulose 5-phosphate in the cytosol. 1-deoxy-D-xylulose 5-phosphate synthase (EC 2.2.1.7), encoded by WP_020393295.1.
- 1-deoxy-D-xylulose 5-phosphate + H+ + NADPH → 2-C-methyl-D-erythritol 4-phosphate + NADP+ in the cytosol. 1-deoxy-D-xylulose reductoisomerase (EC 1.1.1.267), encoded by WP_020387240.1.
- 2-C-methyl-D-erythritol 4-phosphate + CTP + H+ → 4-(cytidine 5'-diphospho)-2-C-methyl-D-erythritol + Diphosphate in the cytosol. 2-C-methyl-D-erythritol 4-phosphate cytidylyltransferase (EC 2.7.7.60), encoded by WP_020392192.1.
- 4-(cytidine 5'-diphospho)-2-C-methyl-D-erythritol + ATP → 2-phospho-4-(cytidine 5'-diphospho)-2-C-methyl-D-erythritol + ADP + H+ in the cytosol. 4-(cytidine 5'-diphospho)-2-C-methyl-D-erythritol kinase (EC 2.7.1.148), encoded by WP_020393205.1.
- 2-phospho-4-(cytidine 5'-diphospho)-2-C-methyl-D-erythritol → 2-C-methyl-D-erythritol 2,4-cyclodiphosphate + CMP in the cytosol. 2-C-methyl-D-erythritol 2,4-cyclodiphosphate synthase (EC 4.6.1.12), encoded by WP_026163595.1.
- 2-C-methyl-D-erythritol 2,4-cyclodiphosphate + NADH → 1-hydroxy-2-methyl-2-(E)-butenyl 4-diphosphate + H2O + NAD+ in the cytosol. 2C-methyl-D-erythritol 2,4 cyclodiphosphate dehydratase, encoded by WP_020387238.1.
- H+ + 1-hydroxy-2-methyl-2-(E)-butenyl 4-diphosphate + NADH → Dimethylallyl diphosphate + H2O + NAD+ in the cytosol. 1-hydroxy-2-methyl-2-(E)-butenyl 4-diphosphate reductase (dmpp) (EC 1.17.1.2), encoded by WP_020388850.1 or WP_020391257.1.
- Dimethylallyl diphosphate + Isopentenyl diphosphate → Geranyl diphosphate + Diphosphate in the cytosol. Dimethylallyltranstransferase (EC 2.5.1.1), encoded by WP_020390332.1 or WP_020391256.1 or WP_020391941.1.
- Geranyl diphosphate + Isopentenyl diphosphate → Farnesyl diphosphate + Diphosphate in the cytosol. Geranyltranstransferase (EC 2.5.1.10), encoded by WP_020385543.1 or WP_020390332.1 or WP_020391941.1.
- Farnesyl diphosphate + H2O + Protoheme → Heme O + Diphosphate in the cytosol. Heme O synthase (EC 2.5.1.-), encoded by WP_040453761.1.
- Farnesyl diphosphate + 5 Isopentenyl diphosphate → All-trans-Octaprenyl diphosphate + 5 Diphosphate in the cytosol. Octaprenyl pyrophosphate synthase (EC 2.5.1.90), encoded by WP_020391941.1.
- 1,4-Dihydroxy-2-naphthoate + All-trans-Octaprenyl diphosphate → 2-Demethylmenaquinone 8 + CO2 + H+ + Diphosphate in the cytosol. 1,4-dihydroxy-2-naphthoate octaprenyltransferase, encoded by WP_020391909.1.
- 2-Demethylmenaquinone 8 + S-Adenosyl-L-methionine → S-Adenosyl-L-homocysteine + H+ + Menaquinone 8 in the cytosol. S-adenosylmethione:2-demethylmenaquinone methyltransferase, encoded by WP_020388761.1.
- Isopentenyl diphosphate ⇌ Dimethylallyl diphosphate in the cytosol. Isopentenyl-diphosphate D-isomerase (EC 5.3.3.2), encoded by WP_020384872.1 or WP_020390560.1.
- H+ + 1-hydroxy-2-methyl-2-(E)-butenyl 4-diphosphate + NADH → H2O + Isopentenyl diphosphate + NAD+ in the cytosol. 1-hydroxy-2-methyl-2-(E)-butenyl 4-diphosphate reductase (ipdp) (EC 1.17.1.2), encoded by WP_020388850.1 or WP_020391257.1.
- 1-deoxy-D-xylulose 5-phosphate + NAD+ + O-Phospho-4-hydroxy-L-threonine → CO2 + H+ + 2 H2O + NADH + Pyridoxine 5'-phosphate + Phosphate in the cytosol. Pyridoxine 5'-phosphate synthase, no gene assigned.
- O2 + Pyridoxine 5'-phosphate → Hydrogen peroxide + Pyridoxal 5'-phosphate in the cytosol. Pyridoxine 5'-phosphate oxidase (EC 1.4.3.5), encoded by WP_020390107.1 or WP_020393427.1.
- D-Alanine + Pyridoxal 5'-phosphate → Pyridoxamine 5'-phosphate + Pyruvate in the cytosol. D-alanine transaminase, encoded by WP_020384763.1.
- H2O + Pyridoxamine 5'-phosphate → Phosphate + Pyridoxamine in the cytosol. Hypothetical enyme (EC 3.1.3.74), encoded by WP_020393043.1.
- ATP + Pyridoxamine → ADP + H+ + Pyridoxamine 5'-phosphate in the cytosol. Pyridoxamine kinase (EC 2.7.1.35), encoded by WP_020391154.1.
- H2O + O2 + Pyridoxamine 5'-phosphate → Hydrogen peroxide + Ammonium + Pyridoxal 5'-phosphate in the cytosol. Pyridoxamine 5'-phosphate oxidase (EC 1.4.3.5), encoded by WP_020390107.1 or WP_020393427.1.
- L-Alanine + Pyridoxal 5'-phosphate → Pyridoxamine 5'-phosphate + Pyruvate in the cytosol. Alanine transaminase, encoded by WP_020384763.1.
- H2O + Pyridoxal 5'-phosphate → Phosphate + Pyridoxal in the cytosol. Pyridoxal 5-phosphate phosphatase (EC 3.1.3.74), encoded by WP_020390584.1 or WP_020390586.1 or WP_020391154.1 or WP_020393043.1.
- ATP + Pyridoxal → ADP + H+ + Pyridoxal 5'-phosphate in the cytosol. Pyridoxal kinase (EC 2.7.1.35), encoded by WP_020391154.1.
- H2O + Pyridoxine 5'-phosphate → Phosphate + Pyridoxine in the cytosol. Pyridoxine 5-phosphate phosphatase (EC 3.1.3.74), encoded by WP_020390584.1 or WP_020390586.1 or WP_020391154.1 or WP_020393043.1.
- ATP + Pyridoxine → ADP + H+ + Pyridoxine 5'-phosphate in the cytosol. Pyridoxine kinase (EC 2.7.1.35), encoded by WP_020391154.1.
- ATP + L-Cysteine + 1-deoxy-D-xylulose 5-phosphate + L-Tyrosine → 4-Methyl-5-(2-phosphoethyl)-thiazole + L-Alanine + AMP + CO2 + H+ + H2O + Diphosphate + 4-Hydroxy-benzyl alcohol in the cytosol. Thiazole phosphate synthesis, encoded by WP_020390337.1 or WP_020390339.1.
- 2-Methyl-4-amino-5-hydroxymethylpyrimidine diphosphate + 4-Methyl-5-(2-phosphoethyl)-thiazole + H+ → Diphosphate + Thiamin monophosphate in the cytosol. Thiamine-phosphate diphosphorylase (EC 2.5.1.3), encoded by WP_020389357.1 or WP_020390336.1.
- ATP + Thiamin monophosphate → ADP + Thiamine diphosphate in the cytosol. Thiamine-phosphate kinase (EC 2.7.4.16), encoded by WP_020389356.1.
- 2-Oxoglutarate + H+ + Thiamine diphosphate → CO2 + Succinate semialdehyde-thiamin diphosphate anion in the cytosol. 2-oxoglutarate decarboxylase (EC 4.1.1.71), encoded by WP_020391912.1.
- Isochorismate + Succinate semialdehyde-thiamin diphosphate anion → 2-Succinyl-6-hydroxy-2,4-cyclohexadiene-1-carboxylate + Pyruvate + Thiamine diphosphate in the cytosol. 2-succinyl-6-hydroxy-2,4-cyclohexadiene 1-carboxylate synthase, encoded by WP_020391912.1.
- 2-Succinyl-6-hydroxy-2,4-cyclohexadiene-1-carboxylate → H2O + O-Succinylbenzoate in the cytosol. O-succinylbenzoate-CoA synthase (EC 4.2.1.113), encoded by WP_020391911.1 or WP_020392847.1.
- ATP + CoA + O-Succinylbenzoate → AMP + Diphosphate + O-Succinylbenzoyl-CoA in the cytosol. O-succinylbenzoate-CoA ligase (EC 6.2.1.26), encoded by WP_020389136.1 or WP_020391910.1.
- O-Succinylbenzoyl-CoA → CoA + 1,4-Dihydroxy-2-naphthoate in the cytosol. Naphthoate synthase (EC 4.1.3.36), encoded by WP_020388615.1.
- H2O + Thiamine diphosphate → H+ + Phosphate + Thiamin monophosphate in the cytosol. Thiamin pyrophosphatase (EC 3.6.1.15), encoded by WP_020393338.1.
- 2 H2O + Thiamine diphosphate → H+ + 2 Phosphate + Thiamin in the cytosol. Acidphosphatase (EC 3.1.3.2), encoded by WP_020391269.1.
- 2-Demethylmenaquinol 8 + S-Adenosyl-L-methionine → S-Adenosyl-L-homocysteine + H+ + Menaquinol 8 in the cytosol. S-adenosylmethione:2-demthylmenaquinole methyltransferase (menaquinone 8) (EC 2.1.1.163), encoded by WP_020388698.1 or WP_020388744.1 or WP_020388761.1.
- L-Aspartate + H+ → Beta-Alanine + CO2 in the cytosol. Aspartate 1-decarboxylase (EC 4.1.1.15), encoded by WP_020389949.1 or WP_040454514.1.
- Beta-Alanine + ATP + (R)-Pantoate → AMP + H+ + (R)-Pantothenate + Diphosphate in the cytosol. Pantothenate synthase (EC 6.3.2.1), encoded by WP_020384862.1 or WP_020387953.1.
- ATP + (R)-Pantothenate → D-4'-Phosphopantothenate + ADP + H+ in the cytosol. Pantothenate kinase (EC 2.7.1.33), encoded by WP_020387956.1 or WP_083934136.1.
- D-4'-Phosphopantothenate + CTP + L-Cysteine → N-((R)-4-Phosphopantothenoyl)-L-cysteine + CMP + H+ + Diphosphate in the cytosol. Phosphopantothenate-cysteine ligase (EC 6.3.2.5), encoded by WP_020390687.1 or WP_020390829.1 or WP_020392318.1.
- N-((R)-4-Phosphopantothenoyl)-L-cysteine + H+ → CO2 + Pantetheine 4'-phosphate in the cytosol. Phosphopantothenoylcysteine decarboxylase (EC 4.1.1.36), encoded by WP_020390687.1 or WP_020390829.1 or WP_020392318.1.
- ATP + H+ + Pantetheine 4'-phosphate → Dephospho-CoA + Diphosphate in the cytosol. Pantetheine-phosphate adenylyltransferase (EC 2.7.7.3), encoded by WP_026163147.1.
- ATP + Dephospho-CoA → ADP + CoA + H+ in the cytosol. Dephospho-CoA kinase (EC 2.7.1.24), encoded by WP_026163072.1.
- L-Aspartate + Fumarate → H+ + Iminoaspartate + Succinate in the cytosol. L-aspartate oxidase (EC 1.5.99), encoded by WP_026162926.1.
- Dihydroxyacetone phosphate + Iminoaspartate → 2 H2O + Phosphate + Quinolinate in the cytosol. Quinolinate synthase (EC 2.5.1.72), encoded by WP_020387582.1.
- 2 H+ + 5-Phospho-alpha-D-ribose 1-diphosphate + Quinolinate → CO2 + Nicotinate D-ribonucleotide + Diphosphate in the cytosol. Nicotinate-nucleotide diphosphorylase (carboxylating) (EC 2.4.2.19), encoded by WP_020387955.1.
- L-Cysteine + Dethiobiotin → L-Alanine + Biotin + 2 H+ in the cytosol. Biotin synthase (ala-L producing), encoded by WP_020392667.1.
- Dethiobiotin + 2 Sulfur ⇌ Biotin + Hydrogen sulfide in the cytosol. Biotin synthase (EC 2.8.1.6), encoded by WP_020392667.1.
- ATP + Cobinamide + H+ ⇌ Adenosyl cobinamide + Inorganic triphosphate in the cytosol. Cobinamide adenyltransferase (EC 2.5.1.17), encoded by WP_020388880.1.
- ATP + Cob(I)alamin + H+ ⇌ Adenosylcobalamin + Inorganic triphosphate in the cytosol. Cob(I)alamin adenosyltransferase (EC 2.5.1.17), encoded by WP_020388880.1.
- ATP + Cobinamide + H2O → Adenosyl cobinamide + Phosphate + Diphosphate in the cytosol. Cobinamide adenyltransferase, no gene assigned.
- ATP + Cob(I)alamin + H2O → Adenosylcobalamin + Phosphate + Diphosphate in the cytosol. Cob(I)alamin adenosyltransferase (EC 2.5.1.17), no gene assigned.
- GTP + H2O → Cyclic pyranopterin monophosphate + Diphosphate in the cytosol. Cyclic pyranopterin monophosphate synthase (EC 4.1.99.18), encoded by WP_020392709.1 and WP_026162667.1.
- Cyclic pyranopterin monophosphate + Cu2+ + 2 MoaD Protein with thiocarboxylate → 5 H+ + 2 MoaD Protein with carboxylate + Molybdopterin in the cytosol. Molybdopterin synthase, no gene assigned.
- ATP + H+ + MoaD Protein with carboxylate → MoaD Protein with bound AMP + Diphosphate in the cytosol. Molybdopterin synthase sulfurylase, no gene assigned.
- IscS with bound sulfur + MoaD Protein with bound AMP + NADH → AMP + IscS sulfur acceptor protein + MoaD Protein with thiocarboxylate + NAD+ in the cytosol. MoaD sulfuration (nadh, assumed), no gene assigned.
- L-Cysteine + IscS sulfur acceptor protein → L-Alanine + IscS with bound sulfur in the cytosol. ISC Cysteine desulfuration, encoded by WP_020391213.1 or WP_020392856.1.
- ATP + H+ + Molybdopterin → Adenylated molybdopterin + Diphosphate in the cytosol. Molybdopterin adenylyltransferase (EC 2.7.7.75), encoded by WP_026163680.1.
- Molybdenum cofactor + Adenylated molybdopterin → AMP + Bis-molybdenum cofactor + Cu2+ in the cytosol. Bis-molybdenum cofactor synthase, encoded by WP_051084930.1.
- Bis-molybdenum cofactor + GTP + H+ → Bis-molybdopterin mono-guanine dinucleotide + Diphosphate in the cytosol. Bis-molybdopterin guanine dinucleotide synthase (single GDP), encoded by WP_020390574.1.
- Bis-molybdopterin mono-guanine dinucleotide + GTP + H+ → Bis-molybdopterin guanine dinucleotide + Diphosphate in the cytosol. Bis-molybdopterin guanine dinucleotide synthase, encoded by WP_020390574.1.
- 2 H+ + Molybdate + Adenylated molybdopterin → AMP + Cu2+ + H2O + Molybdenum cofactor in the cytosol. Molybdenum cofactor synthase, encoded by WP_051084930.1.
- D-Ribulose 5-phosphate → 3,4-dihydroxy-2-butanone 4-phosphate + Formate + H+ in the cytosol. 3,4-Dihydroxy-2-butanone-4-phosphate synthase (EC 4.1.99.12), encoded by WP_020388624.1.
- 4-(1-D-Ribitylamino)-5-aminouracil + 3,4-dihydroxy-2-butanone 4-phosphate → 6,7-Dimethyl-8-(1-D-ribityl)lumazine + 2 H2O + Phosphate in the cytosol. Riboflavin synthase (EC 2.5.1.78), encoded by WP_020390963.1 and WP_020390966.1.
- 2 6,7-Dimethyl-8-(1-D-ribityl)lumazine → 4-(1-D-Ribitylamino)-5-aminouracil + Riboflavin in the cytosol. Riboflavin synthase (EC 2.5.1.9), encoded by WP_020390963.1 and WP_020390966.1.
- ATP + Riboflavin → ADP + FMN + H+ in the cytosol. Riboflavin kinase (EC 2.7.1.26), encoded by WP_020384906.1 or WP_020387310.1.
- ATP + FMN + H+ → FAD + Diphosphate in the cytosol. FMN adenylyltransferase (EC 2.7.7.2), encoded by WP_020387310.1.
- FMN + H+ + NADH → Reduced FMN + NAD+ in the cytosol. FMN reductase (EC 1.5.1.42), encoded by WP_020388164.1 or WP_020390070.1 or WP_020393353.1.
- FMN + H+ + NADPH → Reduced FMN + NADP+ in the cytosol. FMN reductase (EC 1.5.1.39), encoded by WP_020388164.1 or WP_020393353.1.
- 2,3-dihydroxybenzoylserine + H2O → 2,3-Dihydroxybenzoate + L-Serine in the cytosol. 2,3-dihydroxybenzoylserine hydrolase, no gene assigned.
- 2,3-Dihydro-2,3-dihydroxybenzoate + NAD+ ⇌ 2,3-Dihydroxybenzoate + H+ + NADH in the cytosol. 2,3-dihydro-2,3-dihydroxybenzoate dehydrogenase (EC 1.3.1.28), encoded by WP_020388312.1 or WP_020389162.1 or WP_020393090.1.
- 2,3-Dihydroxybenzoate + ATP + H+ → (2,3-Dihydroxybenzoyl)adenylate + Diphosphate in the cytosol. 2,3-dihydroxybenzoate adenylate synthase (EC 2.7.7.58), encoded by WP_020392805.1.
- 3 (2,3-Dihydroxybenzoyl)adenylate + 3 L-seryl-AMP → 6 AMP + Enterochelin + 9 H+ in the cytosol. Enterochelin synthase, encoded by WP_020385716.1.
- 2,3-Dihydroxybenzoate + ATP → (2,3-Dihydroxybenzoyl)adenylate + Diphosphate in the cytosol. 2,3-dihydroxybenzoate adenylate synthase (EC 2.7.7.58), encoded by WP_020392805.1.
- ATP + H+ + L-Serine ⇌ Diphosphate + L-seryl-AMP in the cytosol. (L-seryl)adenylate synthase, encoded by WP_020387122.1 or WP_051084904.1.
- ATP + 1-deoxy-D-xylulose → ADP + 1-deoxy-D-xylulose 5-phosphate + H+ in the cytosol. 1-Deoxy-D-xylulose kinase (EC 2.7.1), encoded by WP_020391825.1 or WP_020391957.1.
- D-Erythrose 4-phosphate + H2O + NAD+ ⇌ 4-Phospho-D-erythronate + 2 H+ + NADH in the cytosol. Erythrose 4-phosphate dehydrogenase (EC 1.2.1.72), no gene assigned.
- 4-Phospho-D-erythronate + NAD+ ⇌ H+ + NADH + 2-Oxo-3-hydroxy-4-phosphobutanoate in the cytosol. Erythronate 4-phosphate (4per) dehydrogenase (EC 1.1.1.290), encoded by WP_020391829.1.
- L-Glutamate + 2-Oxo-3-hydroxy-4-phosphobutanoate ⇌ 2-Oxoglutarate + O-Phospho-4-hydroxy-L-threonine in the cytosol. O-Phospho-4-hydroxy-L-threonine:2-oxoglutarate aminotransferase (EC 2.6.1.52), encoded by WP_020390114.1.
- H2O + O-Phospho-4-hydroxy-L-threonine → 4-Hydroxy-L-threonine + Phosphate in the cytosol. 4-Hydroxy-L-threonine synthase (EC 4.2.3.1), encoded by WP_020386476.1.
- ATP + L-Cysteine + L-Glutamate → ADP + Gamma-L-Glutamyl-L-cysteine + H+ + Phosphate in the cytosol. Gamma-glutamylcysteine synthetase (EC 6.3.2.2), encoded by WP_020393022.1 or WP_040456104.1.
- ATP + Gamma-L-Glutamyl-L-cysteine + Glycine → ADP + Reduced glutathione + H+ + Phosphate in the cytosol. Glutathione synthetase (EC 6.3.2.3), encoded by WP_020388505.1 or WP_020389783.1.
- Formaldehyde + Reduced glutathione ⇌ Hydroxymethylglutathione in the cytosol. Formaldehyde glutathione ligase (spontaneous) (EC 4.4.1.22), spontaneous (no gene).
- Hydroxymethylglutathione + NAD+ ⇌ S-Formylglutathione + H+ + NADH in the cytosol. Formaldehyde dehydrogenase (EC 1.1.1, 1.1.1.284), encoded by WP_020389571.1 or WP_026162778.1.
- S-Formylglutathione + H2O → Formate + Reduced glutathione + H+ in the cytosol. S-Formylglutathione hydralase (EC 3.1.2.12), encoded by WP_020393127.1.
- Oxidized glutathione + H+ + NADPH ⇌ 2 Reduced glutathione + NADP+ in the cytosol. Glutathione oxidoreductase (EC 1.8.1.7), encoded by WP_026163546.1.
- Reduced glutathione + H2O → Cys-Gly + L-Glutamate in the periplasm. Glutathione hydralase (periplasmic) (EC 3.4.19, 3.4.19.13), encoded by WP_020391134.1 or WP_040456104.1.
- GTP + H2O → 2-Amino-4-hydroxy-6-(erythro-1,2,3-trihydroxypropyl)dihydropteridine triphosphate + Formate + H+ in the cytosol. GTP cyclohydrolase I (EC 3.5.4.16), encoded by WP_020387683.1 or WP_020387937.1 or WP_020388788.1.
- 2-Amino-4-hydroxy-6-(erythro-1,2,3-trihydroxypropyl)dihydropteridine triphosphate + H2O → Dihydroneopterin monophosphate + H+ + Diphosphate in the cytosol. Dihydroneopterin triphosphate pyrophosphatase (EC 3.6.1.67), encoded by WP_020385382.1 or WP_020385610.1 or WP_020386600.1 or WP_020387727.1 or WP_020389659.1 or WP_020389669.1 or WP_020393093.1 or WP_020393338.1 or WP_026162839.1.
- Dihydroneopterin monophosphate + H2O → Dihydroneopterin + Phosphate in the cytosol. Dihydroneopterin monophosphate dephosphorylase (EC 3.6.1.-), encoded by WP_020385382.1 or WP_020389659.1 or WP_020389669.1 or WP_026162839.1 or WP_026163433.1 or WP_083933764.1.
- Dihydroneopterin ⇌ 6-hydroxymethyl dihydropterin + Glycolaldehyde in the cytosol. Dihydroneopterin aldolase reversible (EC 4.1.2.25), encoded by WP_020387941.1.
- 6-hydroxymethyl dihydropterin + ATP → 6-hydroxymethyl-dihydropterin pyrophosphate + AMP + H+ in the cytosol. 6-hydroxymethyl-dihydropterin pyrophosphokinase (EC 2.7.6.3), encoded by WP_026162924.1.
- GTP + 3 H2O → 2,5-Diamino-6-(ribosylamino)-4-(3H)-pyrimidinone 5'-phosphate + Formate + 2 H+ + Diphosphate in the cytosol. GTP cyclohydrolase II (25drapp) (EC 3.5.4.25), no gene assigned.
- 2,5-Diamino-6-(ribosylamino)-4-(3H)-pyrimidinone 5'-phosphate + H+ + H2O → 5-Amino-6-(5'-phosphoribosylamino)uracil + Ammonium in the cytosol. Diaminohydroxyphosphoribosylaminopryrimidine deaminase (25drapp) (EC 3.5.4.26), encoded by WP_020385964.1 or WP_020387873.1 or WP_051084860.1.
- 5-Amino-6-(5'-phosphoribosylamino)uracil + H+ + NADPH → 5-Amino-6-(5'-phosphoribitylamino)uracil + NADP+ in the cytosol. 5-amino-6-(5-phosphoribosylamino)uracil reductase (EC 1.1.1.193), encoded by WP_020385964.1 or WP_020387873.1 or WP_020389448.1 or WP_051084860.1.
- 5-Amino-6-(5'-phosphoribitylamino)uracil + H2O → 4-(1-D-Ribitylamino)-5-aminouracil + Phosphate in the cytosol. Pyrimidine phosphatase (EC 3.1.3.-), no gene assigned.
- ATP + GTP → AMP + Guanosine 3'-diphosphate 5'-triphosphate + H+ in the cytosol. GTP diphosphokinase (EC 2.7.6.5), encoded by WP_020389740.1 or WP_026162857.1.
- Guanosine 3'-diphosphate 5'-triphosphate + H2O → GTP + Diphosphate in the cytosol. Guanosine 3'-diphosphate 5'-triphosphate 3'-diphosphatase (EC 3.1.7.2), encoded by WP_020391394.1.
- Guanosine 3'-diphosphate 5'-triphosphate + H2O → H+ + Phosphate + Guanosine 3',5'-bis(diphosphate) in the cytosol. Guanosine-5'-triphosphate,3'-diphosphate diphosphatase (EC 3.6.1.40), no gene assigned.
- H2O + Guanosine 3',5'-bis(diphosphate) → GDP + Diphosphate in the cytosol. Guanosine-3',5'-bis(diphosphate) 3'-diphosphatase (EC 3.1.7.2), encoded by WP_020391394.1.
- 4-Methyl-5-(2-hydroxyethyl)-thiazole + ATP → 4-Methyl-5-(2-phosphoethyl)-thiazole + ADP + H+ in the cytosol. Hydroxyethylthiazole kinase (EC 2.7.1.50), no gene assigned.
- 4-Amino-5-hydroxymethyl-2-methylpyrimidine + ATP → 4-Amino-2-methyl-5-phosphomethylpyrimidine + ADP + H+ in the cytosol. Hydroxymethylpyrimidine kinase (ATP) (EC 2.7.1.49), encoded by WP_020389357.1 or WP_020391154.1.
- 4-Amino-2-methyl-5-phosphomethylpyrimidine + ATP → 2-Methyl-4-amino-5-hydroxymethylpyrimidine diphosphate + ADP in the cytosol. Phosphomethylpyrimidine kinase (EC 2.7.4.7), encoded by WP_020389357.1.
- 2-Methyl-4-amino-5-hydroxymethylpyrimidine diphosphate + H2O → 4-Amino-2-methyl-5-phosphomethylpyrimidine + H+ + Phosphate in the cytosol. 2-Methyl-4-amino-5-hydroxymethylpyrimidine diphosphatase, encoded by WP_020393338.1.
- Chorismate ⇌ Isochorismate in the cytosol. Isochorismate synthase (EC 5.4.4.2), encoded by WP_020391924.1.
- H2O + Isochorismate → 2,3-Dihydro-2,3-dihydroxybenzoate + Pyruvate in the cytosol. Isochorismatase (EC 3.3.2.1), no gene assigned.
- 3-Methyl-2-oxobutanoate + H2O + 5,10-Methylenetetrahydrofolate → 2-Dehydropantoate + 5,6,7,8-Tetrahydrofolate in the cytosol. 3-methyl-2-oxobutanoate hydroxymethyltransferase (EC 2.1.2.11), encoded by WP_020387725.1.
- 2-Dehydropantoate + H+ + NADPH → NADP+ + (R)-Pantoate in the cytosol. 2-dehydropantoate 2-reductase (EC 1.1.1.169), encoded by WP_020391505.1 or WP_020392833.1 or WP_040456079.1.
- H2O + NAD+ → AMP + 2 H+ + NMN in the cytosol. NAD diphosphatase (EC 3.6.1.9), encoded by WP_020392860.1 or WP_083933876.1.
- H2O + NMN → H+ + Nicotinamide + Alpha-D-Ribose 5-phosphate in the cytosol. NMN nucleosidase (EC 3.2.2.14), no gene assigned.
- H2O + Nicotinamide → Nicotinate + Ammonium in the cytosol. Nicotinamidase (EC 3.5.1.19), encoded by WP_020387119.1 or WP_020390371.1 or WP_040456633.1.
- ATP + NAD+ → ADP + H+ + NADP+ in the cytosol. NAD kinase (EC 2.7.1.23), encoded by WP_020386557.1 or WP_020389867.1 or WP_026163418.1.
- ATP + Deamino-NAD+ + Ammonium → AMP + H+ + NAD+ + Diphosphate in the cytosol. NAD synthase (nh3) (EC 6.3.1.5), encoded by WP_020387723.1 or WP_020388533.1.
- H2O + NMN → Phosphate + N Ribosylnicotinamide C11H15N2O5 in the extracellular space. Nmn hydrolysis (EC 3.1.3.5), encoded by WP_020388789.1.
- ATP + N Ribosylnicotinamide C11H15N2O5 → ADP + H+ + NMN in the cytosol. Ribosylnicotinamide kinase (EC 2.7.1.22), encoded by WP_020392581.1.
- Coproporphyrinogen III + 2 H+ + O2 → 2 CO2 + 2 H2O + Protoporphyrinogen IX in the cytosol. Coproporphyrinogen oxidase (O2 required) (EC 1.3.3.3), encoded by WP_020388514.1.
- 1.5 O2 + Protoporphyrinogen IX → 3 H2O + Protoporphyrin in the cytosol. Protoporphyrinogen oxidase (aerobic) (EC 1.3.3.4), encoded by WP_020386471.1 or WP_040454203.1.
- Fe2+ + Protoporphyrin → 2 H+ + Protoheme in the cytosol. Ferrochelatase (EC 4.99.1.1), encoded by WP_020389985.1.
- L-Glutamate 1-semialdehyde ⇌ 5-Amino-4-oxopentanoate in the cytosol. Glutamate-1-semialdehyde aminotransferase (EC 5.4.3.8), encoded by WP_020392281.1.
- 2 5-Amino-4-oxopentanoate → H+ + 2 H2O + Porphobilinogen in the cytosol. Porphobilinogen synthase (EC 4.2.1.24), encoded by WP_026162941.1.
- H2O + 4 Porphobilinogen → Hydroxymethylbilane + 4 Ammonium in the cytosol. Hydroxymethylbilane synthase (EC 4.3.1.8), encoded by WP_020388031.1.
- Hydroxymethylbilane → H2O + Uroporphyrinogen III in the cytosol. Uroporphyrinogen-III synthase (EC 4.2.1.75), encoded by WP_026162940.1.
- 2 S-Adenosyl-L-methionine + Uroporphyrinogen III → 2 S-Adenosyl-L-homocysteine + Dihydrosirohydrochlorin + H+ in the cytosol. Uroporphyrinogen methyltransferase (EC 2.1.1.107), encoded by WP_020386253.1.
- Dihydrosirohydrochlorin + NAD+ → H+ + NADH + Sirohydrochlorin in the cytosol. Sirohydrochlorin dehydrogenase (NAD) (EC 1.3.1.76), encoded by WP_020386253.1.
- Fe2+ + Sirohydrochlorin → 3 H+ + Siroheme in the cytosol. Sirohydrochlorin ferrochelatase (EC 4.99.1.4), encoded by WP_020386253.1.
- Dihydrosirohydrochlorin + NAD+ → H+ + NADH + Sirohydrochlorin 2 in the cytosol. SHCHD3, encoded by WP_020386253.1.
- 4 H+ + Uroporphyrinogen III → 4 CO2 + Coproporphyrinogen III in the cytosol. Uroporphyrinogen decarboxylase (uroporphyrinogen III) (EC 4.1.1.37), encoded by WP_051084658.1.
- L-Glutamyl-tRNA(Glu) + H+ + NADPH → L-Glutamate 1-semialdehyde + NADP+ + TRNA (Glu) in the cytosol. Glutamyl-tRNA reductase (EC 1.2.1.70), encoded by WP_020388030.1.
- ATP + L-Glutamate + TRNA (Glu) → AMP + L-Glutamyl-tRNA(Glu) + Diphosphate in the cytosol. Glutamyl-tRNA synthetase (EC 6.1.1.24), no gene assigned.

Genes: WP_020393338.1, WP_020386476.1, WP_020387535.1, WP_020384763.1, WP_020388698.1, WP_020388744.1, WP_020388761.1, WP_020385964.1, WP_020387873.1, WP_020389448.1, WP_051084860.1, WP_020389949.1, WP_040454514.1, WP_026162926.1, WP_051084930.1, WP_020390574.1, WP_020392667.1, WP_020388880.1, WP_020393205.1, WP_020392709.1, WP_026162667.1, WP_020388514.1, WP_020388624.1, WP_020388312.1, WP_020389162.1, WP_020393090.1, WP_020392805.1, WP_020388668.1, WP_020392039.1, WP_020386489.1, WP_020393068.1, WP_020391909.1, WP_020387941.1, WP_020387939.1, WP_020389449.1, WP_020390332.1, WP_020391256.1, WP_020391941.1, WP_020388850.1, WP_020391257.1, WP_020385382.1, WP_020389659.1, WP_020389669.1, WP_026162839.1, WP_026163433.1, WP_083933764.1, WP_020385610.1, WP_020386600.1, WP_020387727.1, WP_020393093.1, WP_026163072.1, WP_020391505.1, WP_020392833.1, WP_040456079.1, WP_020387240.1, WP_020393295.1, WP_020391825.1, WP_020391957.1, WP_020385716.1, WP_020389571.1, WP_026162778.1, WP_020389985.1, WP_020387310.1, WP_020388164.1, WP_020390070.1, WP_020393353.1, WP_020392281.1, WP_020391394.1, WP_020393022.1, WP_040456104.1, WP_020388030.1, WP_020385543.1, WP_026163546.1, WP_020391134.1, WP_020388505.1, WP_020389783.1, WP_020387683.1, WP_020387937.1, WP_020388788.1, WP_020389740.1, WP_026162857.1, WP_040453761.1, WP_020388031.1, WP_020389357.1, WP_020391154.1, WP_026162924.1, WP_020393043.1, WP_020391924.1, WP_020391213.1, WP_020392856.1, WP_020384872.1, WP_020390560.1, WP_020387238.1, WP_026163595.1, WP_020392192.1, WP_020387725.1, WP_026163680.1, WP_020392860.1, WP_083933876.1, WP_020386557.1, WP_020389867.1, WP_026163418.1, WP_020387723.1, WP_020388533.1, WP_020388789.1, WP_020387119.1, WP_020390371.1, WP_040456633.1, WP_020387955.1, WP_020388615.1, WP_020390114.1, WP_020391912.1, WP_020384862.1, WP_020387953.1, WP_020390107.1, WP_020393427.1, WP_020390584.1, WP_020390586.1, WP_020391829.1, WP_020387956.1, WP_083934136.1, WP_026162941.1, WP_020390687.1, WP_020390829.1, WP_020392318.1, WP_020386471.1, WP_040454203.1, WP_026163147.1, WP_020387582.1, WP_020384906.1, WP_020390963.1, WP_020390966.1, WP_020392581.1, WP_020387122.1, WP_051084904.1, WP_020393127.1, WP_020386253.1, WP_020389136.1, WP_020391910.1, WP_020391911.1, WP_020392847.1, WP_020391269.1, WP_020390337.1, WP_020390339.1, WP_020389356.1, WP_020390336.1, WP_026162940.1, WP_051084658.1